L-tryptophan biosynthesis in Deinococcus koreensis

Class: Amino-acid biosynthesis. Proteins placed by automatic annotation (unreviewed entries).

Sub-pathway: L-tryptophan from chorismate
Step 1 of 5: anthranilate synthase (EC 4.1.3.27). Genes: trpE (CVO96_14755, A0A2K3V0Y0)
  chorismate + L-glutamine = anthranilate + pyruvate + L-glutamate + H(+) [RHEA:21732]
Step 2 of 5: anthranilate phosphoribosyltransferase (EC 2.4.2.18). Genes: trpD (CVO96_14775, A0A2K3V0Y4)
  N-(5-phospho-beta-D-ribosyl)anthranilate + diphosphate = 5-phospho-alpha-D-ribose 1-diphosphate + anthranilate [RHEA:11768]
Step 3 of 5: phosphoribosylanthranilate isomerase (EC 5.3.1.24). Genes: trpF (CVO96_07800, A0A2K3UXN3)
  N-(5-phospho-beta-D-ribosyl)anthranilate = 1-(2-carboxyphenylamino)-1-deoxy-D-ribulose 5-phosphate [RHEA:21540]
Step 4 of 5: indole-3-glycerol-phosphate synthase (EC 4.1.1.48). Genes: CVO96_13520 (A0A2K3V0C7)
  1-(2-carboxyphenylamino)-1-deoxy-D-ribulose 5-phosphate + H(+) = (1S,2R)-1-C-(indol-3-yl)glycerol 3-phosphate + CO2 + H2O [RHEA:23476]
Step 5 of 5: tryptophan synthase (EC 4.2.1.20). Genes: trpB (CVO96_00350, A0A2K3UTZ7), trpA (CVO96_00345, A0A2K3UU12)
  (1S,2R)-1-C-(indol-3-yl)glycerol 3-phosphate + L-serine = D-glyceraldehyde 3-phosphate + L-tryptophan + H2O [RHEA:10532]
